Organism: Actinotalea bogoriensis 69B4 = DSM 16987. Proteins placed by automatic annotation (unreviewed entries).

Sub-pathway: CoA from (R)-pantothenate
Step 1 of 5: pantothenate kinase (EC 2.7.1.33). Genes: coaA (N869_05120, A0A0A0C2U9)
  (R)-pantothenate + ATP = (R)-4'-phosphopantothenate + ADP + H(+) [RHEA:16373]
Step 3 of 5: phosphopantothenoylcysteine decarboxylase (EC 4.1.1.36); phosphopantothenate--cysteine ligase (CTP) (EC 6.3.2.5). Genes: coaBC (N869_00615, A0A0A0C258)
  N-[(R)-4-phosphopantothenoyl]-L-cysteine + H(+) = (R)-4'-phosphopantetheine + CO2 [RHEA:16793]
  (R)-4'-phosphopantothenate + L-cysteine + CTP = N-[(R)-4-phosphopantothenoyl]-L-cysteine + CMP + diphosphate + H(+) [RHEA:19397]
Step 4 of 5: pantetheine-phosphate adenylyltransferase (EC 2.7.7.3). Genes: coaD (N869_16260, A0A0A0C122)
  (R)-4'-phosphopantetheine + ATP + H(+) = 3'-dephospho-CoA + diphosphate [RHEA:19801]
Step 5 of 5: dephospho-CoA kinase (EC 2.7.1.24). Genes: coaE (N869_08800, A0A0A0C2P8)
  3'-dephospho-CoA + ATP = ADP + CoA + H(+) [RHEA:18245]

Pathway: coenzyme A biosynthesis (cofactor biosynthesis) in Actinotalea bogoriensis 69B4 = DSM 16987.
